Penicillin and cephalosporin biosynthesis - Flaviflexus ciconiae
KEGG pathway flh00311
Organism: Flaviflexus ciconiae (Prokaryotes > Bacteria > Actinomycetota > Flaviflexus)
Derived from the reference map by orthology, which does not show that the pathway is active here.
Class: Metabolism > Biosynthesis of other secondary metabolites

[Reactions]
* Cephalosporin C => Deacetylcephalosporin C. Cephalosporin C + H2O <=> Deacetylcephalosporin C + Acetate (R03062, EC 3.1.1.41). Catalysed by cephalosporin-C deacetylase: EJ997_00620.
* Penicillin => 6-Aminopenicillanate. Penicillin + H2O <=> Carboxylate + 6-Aminopenicillanate (R02170, EC 3.5.1.11). Catalysed by penicillin G amidase: EJ997_03635.
